Gut microbiome atlas model msp_0035: Folate biosynthesis
Organism: Bacteroides dorei (metagenomic species pangenome msp_0035)
13 reactions.
The model file names no subsystems; reactions are grouped by the subsystem or pathway that their identifiers have in BiGG, VMH, KEGG or MetaCyc, so a group may be only a fragment of its pathway.

reaction | equation | compartment | EC | gene rule | PMID
GTP 7,8-8,9-dihydrolase | H2O + GTP => Formamidopyrimidine nucleoside triphosphate | cytosol | 3.5.4.16 | - | -
Formamidopyrimidine nucleoside triphosphate 7,8-8,9-dihydrolase | H2O + Formamidopyrimidine nucleoside triphosphate <=> Formate + H+ + 2,5-Diaminopyrimidine nucleoside triphosphate | cytosol | 3.5.4.16 | - | -
GTP 7,8-8,9-dihydrolase | 2,5-Diaminopyrimidine nucleoside triphosphate <=> 2,5-Diamino-6-(5'-triphosphoryl-3',4'-trihydroxy-2'-oxopentyl)- amino-4-oxopyrimidine | cytosol | 3.5.4.16, 6.-.-.- | - | -
2-Amino-4-hydroxy-6-(erythro-1,2,3-trihydroxypropyl) | 2,5-Diamino-6-(5'-triphosphoryl-3',4'-trihydroxy-2'-oxopentyl)- amino-4-oxopyrimidine => H2O + 7,8-Dihydroneopterin 3'-triphosphate | cytosol | 3.5.4.16 | - | -
2-Amino-4-hydroxy-6-(erythro-1,2,3-trihydroxypropyl) | 3 H2O + 7,8-Dihydroneopterin 3'-triphosphate => 3 Phosphate + 3 H+ + Dihydroneopterin | cytosol | 3.1.3.1 | - | -
2-Amino-4-hydroxy-6-(D-erythro-1,2,3-trihydroxypropyl)-7,8- | Dihydroneopterin <=> Glycolaldehyde + 6-hydroxymethyl dihydropterin | cytosol | 4.1.2.25 | - | -
ATP:2-amino-4-hydroxy-6-hydroxymethyl-7,8-dihydropteridine | ATP + 6-hydroxymethyl dihydropterin => AMP + 2-Amino-4-hydroxy-6-hydroxymethyl-7-8-dihydropteridinediphosphate | cytosol | 2.7.6.3 | - | -
chorismate:L-glutamine aminotransferase | L-Glutamine + Chorismate => L-Glutamate + ADC | cytosol | 2.6.1.85 | - | -
Tetrahydrofolate:L-glutamate gamma-ligase (ADP-forming) | ATP + L-Glutamate + Tetrahydrofolate => ADP + Phosphate + H+ + THF-L-glutamate | cytosol | 6.3.2.17 | - | -
7,8-dihydropteroate:L-glutamate ligase (ADP-forming) | ATP + L-Glutamate + Dihydropteroate => ADP + Phosphate + H+ + Dihydrofolate | cytosol | 6.3.2.12, 6.3.2.17 | - | -
4-amino-4-deoxychorismate pyruvate-lyase | ADC => Pyruvate + H+ + ABEE | cytosol | 4.1.3.38 | - | -
NADH:6,7-dihydropteridine oxidoreductase | NADH + H+ + Dihydrobiopterin => NAD + Tetrahydrobiopterin | cytosol | 1.5.1.34 | - | -
NADPH:6,7-dihydropteridine oxidoreductase | NADPH + H+ + Dihydrobiopterin => NADP + Tetrahydrobiopterin | cytosol | 1.5.1.34 | - | -